Biotin biosynthesis in Paraburkholderia xenovorans LB400

Class: Cofactor biosynthesis. Proteins placed by automatic annotation (unreviewed entries).

Sub-pathway: 7,8-diaminononanoate from 8-amino-7-oxononanoate (SAM route)
Step 1 of 1: adenosylmethionine--8-amino-7-oxononanoate transaminase (EC 2.6.1.62). Genes: bioA (Bxe_A4263, Q146K2)
  (8S)-8-amino-7-oxononanoate + S-adenosyl-L-methionine = S-adenosyl-4-methylsulfanyl-2-oxobutanoate + (7R,8S)-7,8-diammoniononanoate [RHEA:16861]

Sub-pathway: biotin from 7,8-diaminononanoate
Step 1 of 2: dethiobiotin synthase (EC 6.3.3.3). Genes: bioD (Bxe_A4265, Q146K4)
  (7R,8S)-7,8-diammoniononanoate + CO2 + ATP = (4R,5S)-dethiobiotin + ADP + phosphate + 3 H(+) [RHEA:15805]

Not placed at a step:
Member: malonyl-[acyl-carrier protein] O-methyltransferase (EC 2.1.1.197). Genes: bioC (Bxe_A4173, Q146B2)
  malonyl-[ACP] + S-adenosyl-L-methionine = malonyl-[ACP] methyl ester + S-adenosyl-L-homocysteine [RHEA:17105]
